MapMan bin: Cellular respiration > oxidative phosphorylation > NADH dehydrogenase complex > non-core modules > alpha subcomplex
Species: Solanum lycopersicum
Database: MapMan bin assignment (MapMan store resource 539)
Identifier: 2.4.1.4.1
Parent bin: Cellular respiration > oxidative phosphorylation > NADH dehydrogenase complex > non-core modules
Child terms with annotated genes: Cellular respiration > oxidative phosphorylation > NADH dehydrogenase complex > non-core modules > alpha subcomplex > component NDUFA13/B16.6 (1); Cellular respiration > oxidative phosphorylation > NADH dehydrogenase complex > non-core modules > alpha subcomplex > component NDUFA2/B8 (1); Cellular respiration > oxidative phosphorylation > NADH dehydrogenase complex > non-core modules > alpha subcomplex > component NDUFA3/B9 (1); Cellular respiration > oxidative phosphorylation > NADH dehydrogenase complex > non-core modules > alpha subcomplex > component NDUFA5/B13 (2); Cellular respiration > oxidative phosphorylation > NADH dehydrogenase complex > non-core modules > alpha subcomplex > component NDUFA6/B14 (1); Cellular respiration > oxidative phosphorylation > NADH dehydrogenase complex > non-core modules > alpha subcomplex > component NDUFA7/B14.5a (2); Cellular respiration > oxidative phosphorylation > NADH dehydrogenase complex > non-core modules > alpha subcomplex > component NDUFA8/PGIV (2); Cellular respiration > oxidative phosphorylation > NADH dehydrogenase complex > non-core modules > alpha subcomplex > component NDUFA9/39kDa (1); Cellular respiration > oxidative phosphorylation > NADH dehydrogenase complex > non-core modules > alpha subcomplex > component NDUFA11/B14.7 (1)

Cellular respiration > oxidative phosphorylation > NADH dehydrogenase complex > non-core modules > alpha subcomplex > component NDUFA13/B16.6 (1):
- LOC101250631 (NADH dehydrogenase [ubiquinone] 1 alpha subcomplex subunit 13-B)

Cellular respiration > oxidative phosphorylation > NADH dehydrogenase complex > non-core modules > alpha subcomplex > component NDUFA2/B8 (1):
- LOC101252593 (NADH dehydrogenase [ubiquinone] 1 alpha subcomplex subunit 2)

Cellular respiration > oxidative phosphorylation > NADH dehydrogenase complex > non-core modules > alpha subcomplex > component NDUFA3/B9 (1):
- LOC101255923 (uncharacterized LOC101255923)

Cellular respiration > oxidative phosphorylation > NADH dehydrogenase complex > non-core modules > alpha subcomplex > component NDUFA5/B13 (2):
LOC101258335 LOC101258660

Cellular respiration > oxidative phosphorylation > NADH dehydrogenase complex > non-core modules > alpha subcomplex > component NDUFA6/B14 (1):
LOC101251020

Cellular respiration > oxidative phosphorylation > NADH dehydrogenase complex > non-core modules > alpha subcomplex > component NDUFA7/B14.5a (2):
LOC101258809, Solyc10g082064

Cellular respiration > oxidative phosphorylation > NADH dehydrogenase complex > non-core modules > alpha subcomplex > component NDUFA8/PGIV (2):
LOC101247948, Solyc08g007805

Cellular respiration > oxidative phosphorylation > NADH dehydrogenase complex > non-core modules > alpha subcomplex > component NDUFA9/39kDa (1):
- LOC101245288 (NAD(P)-binding Rossmann-fold superfamily protein)

Cellular respiration > oxidative phosphorylation > NADH dehydrogenase complex > non-core modules > alpha subcomplex > component NDUFA11/B14.7 (1):
LOC101251044
